Glycine, serine, alanine, and threonine metabolism in Enterovibrio calviensis DSM 14347
Subsystem of EMBL GEMs Enterovibrio calviensis DSM 14347, a genome-scale metabolic model of Enterovibrio calviensis DSM 14347. It holds 3 reactions and 3 genes.
The model file names no subsystems; reactions are grouped by the subsystem or pathway that their identifiers have in BiGG, VMH, KEGG or MetaCyc, so a group may be only a fragment of its pathway.

1. Glycine C acetyltransferase  irreversible (GLYATi), EC 2.3.1.37
   L-2-Amino-3-oxobutanoate + CoA -> Acetyl-CoA + Glycine  (cytosol)
   Genes: WP_028025849.1

2. L-allo-Threonine Aldolase (THRA2i), EC 4.1.2.5
   L-Allo-threonine -> Acetaldehyde + Glycine  (cytosol)
   Genes: WP_028022675.1 or WP_028023694.1

3. Threonine aldolase (THRAi), EC 4.1.2.5
   L-Threonine -> Acetaldehyde + Glycine  (cytosol)
   Genes: WP_028022675.1 or WP_028023694.1